MapMan bin: Protein modification > glycosylation > N-linked glycosylation > complex N-glycan maturation
Species: Asparagus officinalis
Database: MapMan bin assignment (PLAZA 5.0)
Identifier: 18.1.1.6
Parent bin: Protein modification > glycosylation > N-linked glycosylation
Child terms with annotated genes: Protein modification > glycosylation > N-linked glycosylation > complex N-glycan maturation > class-I glucosidase I (2); Protein modification > glycosylation > N-linked glycosylation > complex N-glycan maturation > alpha-1,4-fucosyltransferase (1); Protein modification > glycosylation > N-linked glycosylation > complex N-glycan maturation > class-II glucosidase II heterodimer (2); Protein modification > glycosylation > N-linked glycosylation > complex N-glycan maturation > class-I alpha-mannosidase I (1); Protein modification > glycosylation > N-linked glycosylation > complex N-glycan maturation > class-II alpha-mannosidase II (1); Protein modification > glycosylation > N-linked glycosylation > complex N-glycan maturation > N-acetylglucosamine transferase (GnT-I) (3); Protein modification > glycosylation > N-linked glycosylation > complex N-glycan maturation > N-acetylglucosaminyltransferase (GnT-II) (1); Protein modification > glycosylation > N-linked glycosylation > complex N-glycan maturation > beta-1,2-xylosyltransferase (1); Protein modification > glycosylation > N-linked glycosylation > complex N-glycan maturation > alpha-1,3-fucosyltransferase (1); Protein modification > glycosylation > N-linked glycosylation > complex N-glycan maturation > beta-1,3-galactosyltransferase (2)

Protein modification > glycosylation > N-linked glycosylation > complex N-glycan maturation > class-I glucosidase I (2):
- evm.TU.AsparagusV1_09.960.V1.1
- evm.TU.AsparagusV1_09.961.V1.1

Protein modification > glycosylation > N-linked glycosylation > complex N-glycan maturation > alpha-1,4-fucosyltransferase (1):
evm.TU.AsparagusV1_09.773.V1.1

Protein modification > glycosylation > N-linked glycosylation > complex N-glycan maturation > class-II glucosidase II heterodimer (2):
- evm.TU.AsparagusV1_07.835.V1.1
- evm.TU.AsparagusV1_08.1004.V1.1

Protein modification > glycosylation > N-linked glycosylation > complex N-glycan maturation > class-I alpha-mannosidase I (1):
evm.TU.AsparagusV1_05.3526.V1.1

Protein modification > glycosylation > N-linked glycosylation > complex N-glycan maturation > class-II alpha-mannosidase II (1):
evm.TU.AsparagusV1_08.754.V1.1

Protein modification > glycosylation > N-linked glycosylation > complex N-glycan maturation > N-acetylglucosamine transferase (GnT-I) (3):
- evm.TU.AsparagusV1_07.2336.V1.1
- evm.TU.AsparagusV1_07.2335.V1.1
- evm.TU.AsparagusV1_03.1637.V1.1

Protein modification > glycosylation > N-linked glycosylation > complex N-glycan maturation > N-acetylglucosaminyltransferase (GnT-II) (1):
- evm.TU.AsparagusV1_07.2610.V1.1

Protein modification > glycosylation > N-linked glycosylation > complex N-glycan maturation > beta-1,2-xylosyltransferase (1):
evm.TU.AsparagusV1_01.3307.V1.1

Protein modification > glycosylation > N-linked glycosylation > complex N-glycan maturation > alpha-1,3-fucosyltransferase (1):
- evm.TU.AsparagusV1_07.2762.V1.1

Protein modification > glycosylation > N-linked glycosylation > complex N-glycan maturation > beta-1,3-galactosyltransferase (2):
evm.TU.AsparagusV1_03.2103.V1.1, evm.TU.AsparagusV1_03.25.V1.1
